IMP biosynthesis via salvage pathway in Flavisolibacter ginsenosidimutans

Class: Purine metabolism. Proteins placed by automatic annotation (unreviewed entries).

Sub-pathway: IMP from hypoxanthine
Step 1 of 1: hypoxanthine phosphoribosyltransferase (EC 2.4.2.8). Genes: hpt (FSB75_11610, A0A5B8UIZ7)
  GMP + diphosphate = guanine + 5-phospho-alpha-D-ribose 1-diphosphate [RHEA:25424]
  IMP + diphosphate = hypoxanthine + 5-phospho-alpha-D-ribose 1-diphosphate [RHEA:17973]
